A KEGG organism pathway
Organism: Nyctereutes procyonoides (raccoon dog) (Eukaryotes > Animals > Mammals > Carnivora)
Derived from the reference map by orthology, which does not show that the pathway is active here.

Interactions and regulation (reference wiring, genes placed by orthology):
* TGFBR1/TGFBR2 phosphorylates SMAD2/SMAD3.
* The complex of SH3KBP1 + SH3GL2 group (SH3GL2, SH3GL3, SH3GL1, SH3GLB1, SH3GLB2) + CBL/CBLB/CBLC binds EGFR group (EGFR, PDGFRA, FGFR2, FGFR3, FGFR4, IGF1R).
* The complex of EPN2/EPN1/EPN3 + EPS15/EPS15L1 binds EGFR group.
* The complex of CLTA group (CLTA, CLTB, CLTCL1, CLTC) + AP2A1 group (AP2A1, AP2A2, AP2B1, AP2M1, AP2S1) binds EHD2.
* CBL group (CBL, CBLB, CBLC, NEDD4, MDM2, TRAF6, RNF41, ITCH, SMURF2, SMURF1, WWP1, 129495404 [NEDD4L], 129514443 [NEDD4L]) ubiquitinates EGFR group.
* The complex of LDLRAP1 + DAB2 binds LDLR.
* The complex of GRK7 group (GRK7, GRK1, GRK2, GRK3, GRK6, GRK4, GRK5) + ARRB2/ARRB1 phosphorylates CCR5 group (CCR5, CXCR2, 129522942 [CXCR1], 129495495 [CXCR4], 129513052 [CXCR4], 129514745 [CXCR4]).
* RHOA binds IL2RA/IL2RB/IL2RG.
* SRC phosphorylates CAV1/CAV2/CAV3.
* EHD3 binds RBSN.
* RBSN binds RAB4A and EHD1.
* RAB4A binds RUFY1/RUFY2.
* EHD1 binds RAB11FIP2/RAB11FIP5/RAB11FIP1.
* RAB11FIP2/RAB11FIP5/RAB11FIP1 binds RAB11A/RAB11B.
* VPS45 binds RBSN.
* CHMP5 binds VPS4A/129495564 [VPS4]/129514606 [VPS4].
* VPS4A/129495564 [VPS4]/129514606 [VPS4] binds VTA1.
* CHMP7 binds CHMP4B/CHMP4A/CHMP4C.
* CHMP4B/CHMP4A/CHMP4C binds PDCD6IP.
* CHMP1A/CHMP1B binds the complex of VPS4A/129495564 [VPS4]/129514606 [VPS4] + VTA1 and CHMP2A/CHMP2B.
* HGS binds STAM/129495436 [STAM]/129514476 [STAM].
* MVB12B/MVB12A binds PDCD6IP.

Genes:
* PIP5K1B (129500442): phosphatidylinositol 4-phosphate 5-kinase type-1 beta isoform X1 [K00889; EC 2.7.1.68]
* PIP5K1A (129501517): phosphatidylinositol 4-phosphate 5-kinase type-1 alpha isoform X1 [K00889; EC 2.7.1.68]
* 129512842: LOW QUALITY PROTEIN: phosphatidylinositol 4-phosphate 5-kinase type-1 beta-like [K00889; EC 2.7.1.68]
* PIP5K1C (129521501): phosphatidylinositol 4-phosphate 5-kinase type-1 gamma isoform X1 [K00889; EC 2.7.1.68]
* GRK7 (129507096): rhodopsin kinase [K00909; EC 2.7.11.14]
* GRK1 (129516674): rhodopsin kinase [K00909; EC 2.7.11.14]
* GRK2 (129502957): beta-adrenergic-receptor kinase [K00910; EC 2.7.11.15]
* GRK3 (129507881): beta-adrenergic-receptor kinase [K00910; EC 2.7.11.15]
* PLD2 (129497555): LOW QUALITY PROTEIN: phospholipase D2 [K01115; EC 3.1.4.4]
* PLD1 (129498486): phospholipase D1 isoform X1 [K01115; EC 3.1.4.4]
* DNM3 (129505894): dynamin-3 isoform X1 [K01528; EC 3.6.5.5]
* DNM1 (129510632): dynamin-1 isoform X1 [K01528; EC 3.6.5.5]
* HRAS (129494224): GTPase HRas isoform X1 [K02833]
* TRAF6 (129494142): TNF receptor-associated factor 6 isoform X1 [K03175; EC 2.3.2.27]
* HSPA8 (129496819): heat shock cognate 71 kDa protein [K03283]
* 129503012: heat shock cognate 71 kDa protein [K03283]
* 129512479: heat shock 70 kDa protein 1-like isoform X1 [K03283]
* 129512480: heat shock 70 kDa protein 1 [K03283]
* 129512788: heat shock 70 kDa protein 1 [K03283]
* 129514743: heat shock cognate 71 kDa protein-like [K03283]
* 129522942: C-X-C chemokine receptor type 2-like [K04175]
* CCR5 (129521913): C-C chemokine receptor type 5 isoform X1 [K04180]
* 129495495: C-X-C chemokine receptor type 4 [K04189]
* 129513052: C-X-C chemokine receptor type 4-like [K04189]
* 129514745: C-X-C chemokine receptor type 4-like [K04189]
* PARD3 (129499040): partitioning defective 3 homolog isoform X1 [K04237]
* EGFR (129494118): epidermal growth factor receptor isoform X1 [K04361; EC 2.7.10.1]
* PDGFRA (129520020): platelet-derived growth factor receptor alpha isoform X1 [K04363; EC 2.7.10.1]
* TGFBR2 (129507207): TGF-beta receptor type-2 [K04388; EC 2.7.11.30]
* CDC42 (129514007): cell division control protein 42 homolog isoform X1 [K04393]
* 129520729: cell division control protein 42 homolog [K04393]
* ARRB2 (129497145): beta-arrestin-2 isoform X1 [K04439]
* ARRB1 (129506668): beta-arrestin-1 isoform X1 [K04439]
* SMAD2 (129508622): mothers against decapentaplegic homolog 2 isoform X1 [K04500]
* RHOA (129521354): transforming protein RhoA [K04513]
* CLTA (129494992): clathrin light chain A isoform X1 [K04644]
* CLTB (129509835): clathrin light chain B isoform X1 [K04645]
* CLTCL1 (129508032): clathrin heavy chain 2 isoform X1 [K04646]
* CLTC (129510931): clathrin heavy chain 1 [K04646]
* TGFBR1 (129495112): TGF-beta receptor type-1 isoform X1 [K04674; EC 2.7.11.30]
* SMURF2 (129511669): E3 ubiquitin-protein ligase SMURF2 [K04678; EC 2.3.2.26]
* SMURF1 (129519573): E3 ubiquitin-protein ligase SMURF1 isoform X1 [K04678; EC 2.3.2.26]
* ZFYVE9 (129520744): zinc finger FYVE domain-containing protein 9 [K04679]
* ZFYVE16 (129521045): zinc finger FYVE domain-containing protein 16 [K04679]
* 129495436: signal transducing adapter molecule 2 isoform X1 [K04705]
* STAM (129514042): signal transducing adapter molecule 1 isoform X1 [K04705]
* 129514476: signal transducing adapter molecule 2 isoform X1 [K04705]
* CBL (129497161): E3 ubiquitin-protein ligase CBL [K04707; EC 2.3.2.27]
* CXCR2 (129522941): C-X-C chemokine receptor type 2 [K05050]
* IL2RA (129514118): interleukin-2 receptor subunit alpha [K05068]
* IL2RB (129511760): interleukin-2 receptor subunit beta isoform X1 [K05069]
* IL2RG (129518467): cytokine receptor common subunit gamma isoform X1 [K05070]
* IGF1R (129510268): insulin-like growth factor 1 receptor [K05087; EC 2.7.10.1]
* FGFR2 (129523284): fibroblast growth factor receptor 2 isoform X1 [K05093; EC 2.7.10.1]
* FGFR3 (129510326): fibroblast growth factor receptor 3 isoform X1 [K05094; EC 2.7.10.1]
* FGFR4 (129509471): fibroblast growth factor receptor 4 isoform X1 [K05095; EC 2.7.10.1]
* ITCH (129494282): E3 ubiquitin-protein ligase Itchy homolog isoform X1 [K05632; EC 2.3.2.26]
* WWP1 (129495696): NEDD4-like E3 ubiquitin-protein ligase WWP1 isoform X1 [K05633; EC 2.3.2.26]
* SRC (129494438): proto-oncogene tyrosine-protein kinase Src [K05704; EC 2.7.10.2]
* GIT1 (129513343): ARF GTPase-activating protein GIT1 [K05737]
* ARPC5 (129506046): actin-related protein 2/3 complex subunit 5 [K05754]
* 129513049: actin-related protein 2/3 complex subunit 5-like protein [K05754]
* ARPC5L (129516354): actin-related protein 2/3 complex subunit 5-like protein [K05754]
* ARPC4 (129522295): actin-related protein 2/3 complex subunit 4 [K05755]
* ARPC3 (129508098): actin-related protein 2/3 complex subunit 3 [K05756]
* ARPC1A (129519746): actin-related protein 2/3 complex subunit 1A [K05757]
* ARPC1B (129520087): actin-related protein 2/3 complex subunit 1B [K05757]
* ARPC2 (129522943): actin-related protein 2/3 complex subunit 2 [K05758]
* PRKCI (129498642): protein kinase C iota type isoform X1 [K06069; EC 2.7.11.13]
* PARD6G (129495434): partitioning defective 6 homolog gamma [K06093]
* PARD6B (129496141): partitioning defective 6 homolog beta [K06093]
* PARD6A (129497767): partitioning defective 6 homolog alpha isoform X1 [K06093]
* 129514473: partitioning defective 6 homolog gamma-like [K06093]
* CAV1 (129502794): caveolin-1 [K06278]
* TFRC (129503856): transferrin receptor protein 1 [K06503]
* IGF2R (129500165): cation-independent mannose-6-phosphate receptor isoform X1 [K06564]
* MDM2 (129511628): E3 ubiquitin-protein ligase Mdm2 isoform X1 [K06643; EC 2.3.2.27]
* 129499223: class I histocompatibility antigen, Gogo-OKO alpha chain-like isoform X1 [K06751]
* 129512639: DLA class I histocompatibility antigen, A9/A9 alpha chain [K06751]
* 129512971: DLA class I histocompatibility antigen, A9/A9 alpha chain-like isoform X1 [K06751]
* 129513138: DLA class I histocompatibility antigen, A9/A9 alpha chain-like [K06751]
* 129513147: DLA class I histocompatibility antigen, A9/A9 alpha chain-like [K06751]
* RAB35 (129507953): ras-related protein Rab-35 isoform X1 [K07876]
* RAB4A (129499188): ras-related protein Rab-4A isoform X1 [K07879]
* RAB5A (129507132): ras-related protein Rab-5A [K07887]
* RAB5B (129511446): ras-related protein Rab-5B [K07888]
* RAB5C (129517291): ras-related protein Rab-5C [K07889]
* RAB22A (129497047): ras-related protein Rab-22A [K07891]
* RAB31 (129509107): ras-related protein Rab-31 [K07891]
* RAB7A (129521549): ras-related protein Rab-7a [K07897; EC 3.6.5.2]
* RAB8A (129521621): ras-related protein Rab-8A [K07901]
* RAB10 (129510887): ras-related protein Rab-10 [K07903]
* RAB11A (129506378): ras-related protein Rab-11A [K07904]
* RAB11B (129522312): ras-related protein Rab-11B [K07905]
* 129494223: ADP-ribosylation factor 1-like [K07937]
* 129496673: ADP-ribosylation factor 1-like [K07937]
* 129508290: ADP-ribosylation factor 2 [K07937]
* 129511695: ADP-ribosylation factor 1-like [K07937]
* ARF1 (129515035): ADP-ribosylation factor 1 [K07937]
* ARF3 (129517284): ADP-ribosylation factor 3 [K07938]
* ARF4 (129522273): ADP-ribosylation factor 4 [K07939]
* ARF5 (129498196): ADP-ribosylation factor 5 [K07940]
* ARF6 (129496182): ADP-ribosylation factor 6 [K07941]
* GRK6 (129509920): G protein-coupled receptor kinase [K08291; EC 2.7.11.16]
* GRK4 (129510129): G protein-coupled receptor kinase [K08291; EC 2.7.11.16]
* GRK5 (129523388): G protein-coupled receptor kinase [K08291; EC 2.7.11.16]
* DNAJC6 (129496723): putative tyrosine-protein phosphatase auxilin isoform X1 [K09526]
* PML (129506200): LOW QUALITY PROTEIN: protein PML [K10054; EC 2.3.2.-]
* CAPZA1 (129501350): F-actin-capping protein subunit alpha-1 [K10364]
* CAPZA2 (129502815): F-actin-capping protein subunit alpha-2 [K10364]
* CAPZA3 (129505607): F-actin-capping protein subunit alpha-3 [K10364]
* CAPZB (129513456): F-actin-capping protein subunit beta isoform X1 [K10365]
* 129495533: kinesin heavy chain isoform X1 [K10396; EC 5.6.1.3]
* KIF5A (129511795): LOW QUALITY PROTEIN: kinesin heavy chain [K10396; EC 5.6.1.3]
* 129514572: kinesin heavy chain isoform X1 [K10396; EC 5.6.1.3]
* KIF5B (129515585): kinesin-1 heavy chain [K10396; EC 5.6.1.3]
* NEDD4 (129506290): E3 ubiquitin-protein ligase NEDD4 isoform X1 [K10591; EC 2.3.2.26]
* SH3GL2 (129494532): endophilin-A1 [K11247]
* SH3GL3 (129510596): endophilin-A3 isoform X1 [K11247]
* SH3GL1 (129521567): endophilin-A2 [K11247]
* SH3GLB1 (129519290): endophilin-B1 isoform X1 [K11248]
* AP2A1 (129500370): AP-2 complex subunit alpha-1 isoform X1 [K11824]
* AP2A2 (129500625): AP-2 complex subunit alpha-2 isoform X1 [K11824]
* AP2B1 (129506823): AP-2 complex subunit beta isoform X1 [K11825]
* AP2M1 (129498893): AP-2 complex subunit mu [K11826]
* AP2S1 (129500879): AP-2 complex subunit sigma [K11827]
* USP8 (129506337): ubiquitin carboxyl-terminal hydrolase 8 [K11839; EC 3.4.19.12]
* STAMBP (129501408): STAM-binding protein isoform X1 [K11866; EC 3.4.19.12]
* RNF41 (129511637): E3 ubiquitin-protein ligase NRDP1 [K11981; EC 2.3.2.27]
* HGS (129503469): hepatocyte growth factor-regulated tyrosine kinase substrate isoform X1 [K12182]
* TSG101 (129504986): tumor susceptibility gene 101 protein [K12183]
* VPS28 (129502526): vacuolar protein sorting-associated protein 28 homolog [K12184]
* VPS37C (129502178): vacuolar protein sorting-associated protein 37C [K12185]
* VPS37B (129508398): vacuolar protein sorting-associated protein 37B [K12185]
* VPS37A (129515662): vacuolar protein sorting-associated protein 37A [K12185]
* VPS37D (129519617): vacuolar protein sorting-associated protein 37D [K12185]
* MVB12B (129509472): multivesicular body subunit 12B isoform X1 [K12186]
* MVB12A (129521309): multivesicular body subunit 12A [K12186]
* SNF8 (129507240): vacuolar-sorting protein SNF8 isoform X1 [K12188]
* VPS25 (129515225): vacuolar protein-sorting-associated protein 25 [K12189]
* VPS36 (129504649): vacuolar protein-sorting-associated protein 36 isoform X1 [K12190]
* CHMP2A (129500834): charged multivesicular body protein 2a [K12191]
* CHMP2B (129502478): charged multivesicular body protein 2b [K12192]
* 129505024: LOW QUALITY PROTEIN: charged multivesicular body protein 3-like [K12193]
* CHMP3 (129510833): charged multivesicular body protein 3 [K12193]
* CHMP4B (129498207): charged multivesicular body protein 4b [K12194]
* CHMP4A (129499349): charged multivesicular body protein 4a [K12194]
* CHMP6 (129501650): charged multivesicular body protein 6 [K12195]
* 129495564: vacuolar protein sorting-associated protein 4B [K12196]
* VPS4A (129497045): vacuolar protein sorting-associated protein 4A isoform X1 [K12196]
* 129514606: vacuolar protein sorting-associated protein 4B [K12196]
* CHMP1A (129497886): charged multivesicular body protein 1a [K12197]
* CHMP1B (129508636): charged multivesicular body protein 1b [K12197]
* CHMP5 (129495179): charged multivesicular body protein 5 [K12198]
* VTA1 (129501034): vacuolar protein sorting-associated protein VTA1 homolog [K12199]
* PDCD6IP (129507024): programmed cell death 6-interacting protein [K12200]
* EHD2 (129500496): EH domain-containing protein 2 [K12469]
* SH3KBP1 (129517651): SH3 domain-containing kinase-binding protein 1 isoform X1 [K12470]
* EPN2 (129496792): epsin-2 isoform X1 [K12471]
* EPN1 (129499666): epsin-1 isoform X1 [K12471]
* EPN3 (129511992): epsin-3 isoform X1 [K12471]
* EPS15 (129520578): epidermal growth factor receptor substrate 15 isoform X1 [K12472]
* EPS15L1 (129521451): epidermal growth factor receptor substrate 15-like 1 isoform X1 [K12472]
* LDLR (129521725): low-density lipoprotein receptor [K12473]
* LDLRAP1 (129513655): low density lipoprotein receptor adapter protein 1 isoform X1 [K12474]
* DAB2 (129509879): disabled homolog 2 isoform X1 [K12475]
* EHD3 (129510719): EH domain-containing protein 3 [K12476]
* EHD4 (129504208): EH domain-containing protein 4 [K12477]
* EEA1 (129517026): early endosome antigen 1 [K12478]
* VPS45 (129501198): vacuolar protein sorting-associated protein 45 isoform X1 [K12479]
* RABEP1 (129497290): rab GTPase-binding effector protein 1 isoform X1 [K12480]
* RBSN (129521955): LOW QUALITY PROTEIN: rabenosyn-5 [K12481]
* RUFY1 (129495283): RUN and FYVE domain-containing protein 1 isoform X1 [K12482]
* RUFY2 (129509684): RUN and FYVE domain-containing protein 2 isoform X1 [K12482]
* EHD1 (129503073): EH domain-containing protein 1 [K12483]
* RAB11FIP2 (129493620): rab11 family-interacting protein 2 [K12484]
* RAB11FIP5 (129501509): rab11 family-interacting protein 5 isoform X1 [K12484]
* RAB11FIP1 (129515854): rab11 family-interacting protein 1 isoform X1 [K12484]
* RAB11FIP4 (129505557): rab11 family-interacting protein 4 isoform X1 [K12485]
* RAB11FIP3 (129519367): rab11 family-interacting protein 3 [K12485]
* SMAP1 (129512604): stromal membrane-associated protein 1 isoform X1 [K12486]
* SMAP2 (129520660): stromal membrane-associated protein 2 [K12486]
* GIT2 (129507756): LOW QUALITY PROTEIN: ARF GTPase-activating protein GIT2 [K12487]
* ASAP1 (129502426): arf-GAP with SH3 domain, ANK repeat and PH domain-containing protein 1 isoform X1 [K12488]
* ASAP2 (129510777): arf-GAP with SH3 domain, ANK repeat and PH domain-containing protein 2 isoform X1 [K12488]
* ASAP3 (129513399): arf-GAP with SH3 domain, ANK repeat and PH domain-containing protein 3 isoform X1 [K12488]
* ACAP3 (129497031): arf-GAP with coiled-coil, ANK repeat and PH domain-containing protein 3 isoform X1 [K12489]
* ACAP1 (129497950): arf-GAP with coiled-coil, ANK repeat and PH domain-containing protein 1 [K12489]
* ACAP2 (129504020): arf-GAP with coiled-coil, ANK repeat and PH domain-containing protein 2 [K12489]
* ARAP3 (129514011): arf-GAP with Rho-GAP domain, ANK repeat and PH domain-containing protein 3 isoform X1 [K12490]
* AGAP3 (129515826): arf-GAP with GTPase, ANK repeat and PH domain-containing protein 3 isoform X1 [K12491]
* AGAP1 (129523373): arf-GAP with GTPase, ANK repeat and PH domain-containing protein 1 isoform X1 [K12491]
* ARFGAP1 (129496836): ADP-ribosylation factor GTPase-activating protein 1 isoform X1 [K12492]
* ARFGAP2 (129499616): ADP-ribosylation factor GTPase-activating protein 2 isoform X1 [K12493]
* ARFGAP3 (129511804): ADP-ribosylation factor GTPase-activating protein 3 [K12493]
* PSD (129493630): PH and SEC7 domain-containing protein 1 isoform X1 [K12494]
* PSD4 (129510983): PH and SEC7 domain-containing protein 4 isoform X1 [K12494]
* PSD2 (129513436): PH and SEC7 domain-containing protein 2 isoform X1 [K12494]
* PSD3 (129515814): PH and SEC7 domain-containing protein 3 isoform X1 [K12494]
* IQSEC3 (129503349): IQ motif and SEC7 domain-containing protein 3 isoform X1 [K12495]
* IQSEC2 (129518183): IQ motif and SEC7 domain-containing protein 2 isoform X1 [K12495]
* IQSEC1 (129521311): IQ motif and SEC7 domain-containing protein 1 isoform X1 [K12495]
* AMPH (129494042): amphiphysin isoform X1 [K12562]
* BIN1 (129503773): myc box-dependent-interacting protein 1 isoform X1 [K12562]
* CAV2 (129502967): caveolin-2 isoform X1 [K12958]
* CAV3 (129521986): caveolin-3 [K12959]
* 129495404: E3 ubiquitin-protein ligase NEDD4-like isoform X1 [K13305; EC 2.3.2.26]
* 129514443: E3 ubiquitin-protein ligase NEDD4-like isoform X1 [K13305; EC 2.3.2.26]
* PIP5KL1 (129510236): phosphatidylinositol-4-phosphate 5-kinase-like protein 1 [K13712; EC 2.7.1.68]
* CHMP7 (129493881): charged multivesicular body protein 7 [K15053]
* ACTR2 (129511728): actin-related protein 2 [K17260]
* AGAP2 (129511483): arf-GAP with GTPase, ANK repeat and PH domain-containing protein 2 isoform X1 [K17848]
* SNX2 (129494802): sorting nexin-2 [K17917]
* SNX1 (129506331): sorting nexin-1 [K17917]
* SNX3 (129513091): sorting nexin-3 [K17918]
* SNX4 (129503886): sorting nexin-4 [K17919]
* SNX6 (129499500): sorting nexin-6 [K17920]
* SNX32 (129502767): sorting nexin-32 isoform X1 [K17920]
* SNX5 (129522058): sorting nexin-5 isoform X1 [K17920]
* ARAP1 (129506763): arf-GAP with Rho-GAP domain, ANK repeat and PH domain-containing protein 1 isoform X1 [K18439]
* ARAP2 (129510239): arf-GAP with Rho-GAP domain, ANK repeat and PH domain-containing protein 2 isoform X1 [K18440]
* CYTH2 (129500160): cytohesin-2 isoform X1 [K18441]
* CYTH1 (129506499): cytohesin-1 isoform X1 [K18441]
* CYTH4 (129512219): cytohesin-4 [K18441]
* CYTH3 (129519076): cytohesin-3 isoform X1 [K18441]
* ARFGEF2 (129494309): brefeldin A-inhibited guanine nucleotide-exchange protein 2 [K18442]
* ARFGEF1 (129505264): brefeldin A-inhibited guanine nucleotide-exchange protein 1 isoform X1 [K18442]
* GBF1 (129523358): Golgi-specific brefeldin A-resistance guanine nucleotide exchange factor 1 isoform X1 [K18443]
* WASHC1 (129503393): WASH complex subunit 1 isoform X1 [K18461]
* 129522747: WASH complex subunit 2-like isoform X1 [K18462]
* WASHC3 (129517032): WASH complex subunit 3 isoform X1 [K18463]
* WASHC5 (129502580): WASH complex subunit 5 [K18464]
* WASHC4 (129511871): WASH complex subunit 4 [K18465]
* VPS26B (129496834): vacuolar protein sorting-associated protein 26B [K18466]
* VPS26A (129509654): vacuolar protein sorting-associated protein 26A isoform X1 [K18466]
* VPS29 (129508004): vacuolar protein sorting-associated protein 29 [K18467]
* VPS35 (129520655): vacuolar protein sorting-associated protein 35 isoform X1 [K18468]
* ACTR3 (129503998): actin-related protein 3 [K18584]
* ACTR3B (129515891): actin-related protein 3B isoform X1 [K18584]
* PRKCZ (129497722): protein kinase C zeta type isoform X1 [K18952; EC 2.7.11.13]
* SPART (129504473): spartin [K19366]
* SPG21 (129506429): maspardin [K19367]
* ZFYVE27 (129493572): protrudin [K19368]
* WIPF1 (129498375): WAS/WASL-interacting protein family member 1 [K19475]
* WIPF3 (129502849): WAS/WASL-interacting protein family member 3 [K19475]
* WIPF2 (129506634): WAS/WASL-interacting protein family member 2 [K19475]
* IST1 (129496749): vacuolar protein sorting-associated protein IST1 [K19476]
* SH3GLB2 (129505580): endophilin-B2 isoform X1 [K21269]
* CBLB (129503860): E3 ubiquitin-protein ligase CBL-B isoform X1 [K22517; EC 2.3.2.27]
* CBLC (129500744): E3 ubiquitin-protein ligase CBL-C isoform X1 [K22518; EC 2.3.2.27]
* DNM2 (129521301): dynamin-2 isoform X1 [K23484; EC 3.6.5.5]
* SMAD3 (129506293): mothers against decapentaplegic homolog 3 isoform X1 [K23605]
* WASL (129498101): actin nucleation-promoting factor WASL isoform X1 [K23612]
* CHMP4C (129505270): charged multivesicular body protein 4c [K24782]

Name of this pathway: Endocytosis - Nyctereutes procyonoides (raccoon dog)
KEGG pathway npo04144
Class: Cellular Processes > Transport and catabolism
